mRNA surveillance pathway - Melampsora larici-populina
KEGG pathway mlr03015
Organism: Melampsora larici-populina (Eukaryotes > Fungi > Basidiomycetes > Pucciniomycetes)
The steps and any description are KEGG's general ones. This genome's genes are matched to them by orthology.
Class: Genetic Information Processing > Translation

Interactions and regulation (reference wiring, genes placed by orthology)
  Key: -> activation, -| inhibition, => induced expression, =| repressed expression, --- binding, -+- dissociation, ..> indirect effect, -/- lost interaction, ... state change.
  MELLADRAFT_77832 [NCBP1] --- MELLADRAFT_38424 [NCBP2]
  MELLADRAFT_88142 [CLP1] --- MELLADRAFT_115557 [PCF11]
  the complex of MELLADRAFT_78533 [FIP1L1] + MELLADRAFT_38438 [CPSF3] + MELLADRAFT_90299 [CPSF2] + MELLADRAFT_96156 [CPSF1] + MELLADRAFT_29924 [CPSF4] --- the complex of MELLADRAFT_32275 [PFS2] + MELLADRAFT_49323 [WDR82] + MELLADRAFT_77478 [MPE1] + MELLADRAFT_115588 [PPP1C]/MELLADRAFT_92867 [PPP1C] + MELLADRAFT_49939 [SSU72]
  MELLADRAFT_118604 [NXF] --- MELLADRAFT_91004 [NXT1_2]
  MELLADRAFT_117867 [SYMPK] --- the complex of MELLADRAFT_73006 [CSTF2] + MELLADRAFT_78502 [CSTF3]
  MELLADRAFT_59068 [MSI] --- MELLADRAFT_39080 [PABPC]/MELLADRAFT_79638 [PABPC]
  MELLADRAFT_118033 [ETF1] --- the complex of MELLADRAFT_90304 [UPF2] + MELLADRAFT_78386 [UPF3]
  the complex of MELLADRAFT_90304 [UPF2] + MELLADRAFT_78386 [UPF3] --- MELLADRAFT_44303 [ERF3]
  MELLADRAFT_44303 [ERF3] --- MELLADRAFT_39080 [PABPC]/MELLADRAFT_79638 [PABPC]

Genes
  MELLADRAFT_77832: hypothetical protein [K12882]
  MELLADRAFT_38424: hypothetical protein [K12883]
  MELLADRAFT_78386: hypothetical protein [K14328]
  MELLADRAFT_35044: hypothetical protein [K12876]
  MELLADRAFT_51953: hypothetical protein [K12877]
  MELLADRAFT_50777: hypothetical protein [K13025; EC 5.6.2.7]
  MELLADRAFT_64533: hypothetical protein [K14324]
  MELLADRAFT_52499: hypothetical protein [K14325]
  MELLADRAFT_71269: hypothetical protein [K12881]
  MELLADRAFT_88164: hypothetical protein [K12881]
  MELLADRAFT_96284: hypothetical protein [K12881]
  MELLADRAFT_45784: hypothetical protein [K18655; EC 5.6.2.7]
  MELLADRAFT_90528: hypothetical protein [K18723]
  MELLADRAFT_118604: hypothetical protein [K14284]
  MELLADRAFT_91004: hypothetical protein [K14285]
  MELLADRAFT_48571: hypothetical protein [K12812; EC 5.6.2.7]
  MELLADRAFT_72777: hypothetical protein [K14294]
  MELLADRAFT_79059: hypothetical protein [K13171]
  MELLADRAFT_36007: hypothetical protein [K00565; EC 2.1.1.56]
  MELLADRAFT_29239: hypothetical protein [K14396]
  MELLADRAFT_59931: hypothetical protein [K14397]
  MELLADRAFT_38417: hypothetical protein [K14376; EC 2.7.7.19]
  MELLADRAFT_88142: hypothetical protein [K14399; EC 2.7.1.78]
  MELLADRAFT_115557: hypothetical protein [K14400]
  MELLADRAFT_96156: hypothetical protein [K14401]
  MELLADRAFT_90299: hypothetical protein [K14402]
  MELLADRAFT_38438: hypothetical protein [K14403; EC 3.1.27.-]
  MELLADRAFT_29924: hypothetical protein [K14404]
  MELLADRAFT_78533: hypothetical protein [K14405]
  MELLADRAFT_77478: hypothetical protein [K15541]
  MELLADRAFT_32275: hypothetical protein [K15542]
  MELLADRAFT_49323: hypothetical protein [K14962]
  MELLADRAFT_115588: hypothetical protein [K06269; EC 3.1.3.16]
  MELLADRAFT_92867: hypothetical protein [K06269; EC 3.1.3.16]
  MELLADRAFT_49939: hypothetical protein [K15544; EC 3.1.3.16]
  MELLADRAFT_73006: hypothetical protein [K14407]
  MELLADRAFT_78502: hypothetical protein [K14408]
  MELLADRAFT_117867: hypothetical protein [K06100]
  MELLADRAFT_59068: hypothetical protein [K14411]
  MELLADRAFT_39080: hypothetical protein [K13126]
  MELLADRAFT_79638: hypothetical protein [K13126]
  MELLADRAFT_118033: hypothetical protein [K03265]
  MELLADRAFT_44303: hypothetical protein [K03267]
  MELLADRAFT_90304: hypothetical protein [K14327]
  MELLADRAFT_71938: hypothetical protein [K04382; EC 3.1.3.16]
  MELLADRAFT_79246: hypothetical protein [K03456]
  MELLADRAFT_32843: hypothetical protein [K04354]
  MELLADRAFT_115685: hypothetical protein [K11584]
  MELLADRAFT_45678: hypothetical protein [K06965]
